# Growth hormone synthesis, secretion and action - Phodopus roborovskii (desert hamster)
KEGG pathway prob04935
Organism: Phodopus roborovskii (desert hamster) (Eukaryotes > Animals > Mammals > Rodents)
The steps and any description are KEGG's general ones. This genome's genes are matched to them by orthology.
Class: Organismal Systems > Endocrine system

[Interactions and regulation (reference wiring, genes placed by orthology)]
  Ghrh activates Ghrhr.
  Ghrhr activates Gnas/127222868 [GNAS].
  Gnas/127222868 [GNAS] activates Adcy1 group (Adcy1, Adcy2, Adcy3, Adcy4, Adcy5, Adcy6, Adcy7, Adcy8, Adcy9, Adcy10).
  Adcy1 group activates 3',5'-Cyclic AMP.
  3',5'-Cyclic AMP activates Prkaca/Prkacb.
  Prkaca/Prkacb activates Creb1 group (Creb1, Atf2, Atf4, Creb3l2, Creb3l3, Creb3l1, Creb3, Creb3l4, Creb5, Atf6b, 127217490 [CREB3]) by phosphorylation.
  Prkaca/Prkacb indirectly activates Cacna1s group (Cacna1s, Cacna1c, Cacna1d, Cacna1f).
  Creb1 group induces expression of Pou1f1 and Fos.
  Fos induces expression of Gh1.
  Pou1f1 induces expression of Gh1.
  Sst activates Sstr1 group (Sstr1, Sstr2, Sstr3, Sstr5).
  Sstr1 group activates Gnai1/Gnai3/Gnai2.
  Gnai1/Gnai3/Gnai2 inhibits Adcy1 group.
  Ghrl activates Ghsr.
  Ghsr activates Gna11/127229038 [GNAQ].
  Ghsr binds Mrap2.
  Gna11/127229038 [GNAQ] activates Plcb4 group (Plcb4, Plcb1, Plcb2, Plcb3).
  Plcb4 group activates Diacylglycerol and D-myo-Inositol 1,4,5-trisphosphate.
  Diacylglycerol activates Prkca/Prkcb/Prkcg.
  D-myo-Inositol 1,4,5-trisphosphate activates Itpr1/Itpr2/Itpr3.
  Calcium cation activates Prkca/Prkcb/Prkcg.
  Prkca/Prkcb/Prkcg activates Cacna1s group.
  Gh1 activates Ghr.
  Ghr activates Jak2.
  Jak2 activates Plcg1/Plcg2, Shc1 group (Shc1, Shc2, Shc3, Shc4), Stat1 group (Stat1, Stat3, Stat5b, 127216372 [STAT5A]), Irs1 group (Irs1, Irs2, Irs4, 127237201 [IRS3]) and Ptk2.
  Plcg1/Plcg2 activates Diacylglycerol and D-myo-Inositol 1,4,5-trisphosphate.
  Shc1 group activates Grb2.
  Grb2 activates Sos1/Sos2.
  Sos1/Sos2 activates Hras/Kras/Nras.
  Hras/Kras/Nras activates Raf1.
  Raf1 activates Map2k1/Map2k2 by phosphorylation.
  Map2k1/Map2k2 activates Mapk1/Mapk3/127216731 [ERK] by phosphorylation.
  Mapk1/Mapk3/127216731 [ERK] induces expression of Igf1, Junb, Socs1 group (Socs1, Socs2, Socs3, 127223018 [SOCS1]), Igfals, Fos and Igfbp3.
  Irs1 group activates Pik3r2 group (Pik3r2, Pik3r1, Pik3r3, Pik3cd, Pik3ca, Pik3cb).
  Pik3r2 group activates Akt3/Akt1/Akt2.
  Akt3/Akt1/Akt2 inhibits Gsk3b.
  Akt3/Akt1/Akt2 indirectly activates Mtor.
  Mtor induces expression of Igf1, Junb, Socs1 group, Igfals, Fos and Igfbp3.
  Gsk3b represses expression of Igf1, Junb, Socs1 group, Igfals, Fos and Igfbp3.
  Stat1 group induces expression of Igf1, Junb, Socs1 group, Igfals, Fos and Igfbp3.
  Ptk2 activates Bcar1 and Crk/Crkl.
  Crk/Crkl activates Map3k1.
  Map3k1 activates Map2k3/Map2k4/Map2k6 by phosphorylation.
  Map2k3/Map2k4/Map2k6 activates Mapk9/Mapk10/Mapk8 and Mapk13 group (Mapk13, Mapk14, Mapk12, Mapk11, 127225455 [P38]) by phosphorylation.
  Bcar1 activates Map3k1.

[Genes]
  Pik3cd (127213428): phosphatidylinositol 4,5-bisphosphate 3-kinase catalytic subunit delta isoform [K00922; EC 2.7.1.153]
  Pik3ca (127223328): phosphatidylinositol 4,5-bisphosphate 3-kinase catalytic subunit alpha isoform isoform X1 [K00922; EC 2.7.1.153]
  Pik3cb (127238024): phosphatidylinositol 4,5-bisphosphate 3-kinase catalytic subunit beta isoform [K00922; EC 2.7.1.153]
  Plcg1 (127224331): 1-phosphatidylinositol 4,5-bisphosphate phosphodiesterase gamma-1 [K01116; EC 3.1.4.11]
  Pik3r2 (127217216): phosphatidylinositol 3-kinase regulatory subunit beta [K02649]
  Pik3r1 (127220972): phosphatidylinositol 3-kinase regulatory subunit alpha [K02649]
  Pik3r3 (127225197): phosphatidylinositol 3-kinase regulatory subunit gamma isoform X1 [K02649]
  Prkca (127218483): protein kinase C alpha type isoform X1 [K02677; EC 2.7.11.13]
  Hras (127228530): GTPase HRas [K02833]
  Gsk3b (127227159): glycogen synthase kinase-3 beta isoform X1 [K03083; EC 2.7.11.26]
  Sos1 (127217013): son of sevenless homolog 1 [K03099]
  Sos2 (127230645): son of sevenless homolog 2 isoform X1 [K03099]
  Sstr1 (127230614): somatostatin receptor type 1 [K04217]
  Sstr2 (127218777): somatostatin receptor type 2 [K04218]
  Sstr3 (127225754): somatostatin receptor type 3 [K04219]
  Sstr5 (127219510): somatostatin receptor type 5 [K04221]
  Ghsr (127223196): growth hormone secretagogue receptor type 1 [K04284]
  Prkaca (127229872): cAMP-dependent protein kinase catalytic subunit alpha isoform X1 [K04345; EC 2.7.11.11]
  Prkacb (127229917): cAMP-dependent protein kinase catalytic subunit beta isoform X1 [K04345; EC 2.7.11.11]
  Grb2 (127219174): growth factor receptor-bound protein 2 [K04364]
  Raf1 (127236205): RAF proto-oncogene serine/threonine-protein kinase isoform X1 [K04366; EC 2.7.11.1]
  Map2k1 (127231875): dual specificity mitogen-activated protein kinase kinase 1 isoform X1 [K04368; EC 2.7.12.2]
  Map2k2 (127216563): dual specificity mitogen-activated protein kinase kinase 2 [K04369; EC 2.7.12.2]
  127216731: mitogen-activated protein kinase 1 [K04371; EC 2.7.11.24]
  Mapk1 (127226948): mitogen-activated protein kinase 1 [K04371; EC 2.7.11.24]
  Mapk3 (127228340): mitogen-activated protein kinase 3 isoform X1 [K04371; EC 2.7.11.24]
  Atf4 (127225814): cyclic AMP-dependent transcription factor ATF-4 [K04374]
  Fos (127230991): protein c-Fos [K04379]
  Map3k1 (127221136): mitogen-activated protein kinase kinase kinase 1 [K04416; EC 2.7.11.25]
  Map2k4 (127219129): dual specificity mitogen-activated protein kinase kinase 4 isoform X1 [K04430; EC 2.7.12.2]
  Map2k3 (127219179): dual specificity mitogen-activated protein kinase kinase 3 [K04432; EC 2.7.12.2]
  Map2k6 (127218712): dual specificity mitogen-activated protein kinase kinase 6 [K04433; EC 2.7.12.2]
  Crk (127218905): adapter molecule crk isoform X1 [K04438]
  Crkl (127226930): crk-like protein [K04438]
  Mapk9 (127219360): mitogen-activated protein kinase 9 isoform X1 [K04440; EC 2.7.11.24]
  Mapk10 (127232178): mitogen-activated protein kinase 10 isoform X1 [K04440; EC 2.7.11.24]
  Mapk8 (127235390): mitogen-activated protein kinase 8 isoform X1 [K04440; EC 2.7.11.24]
  Mapk13 (127224210): mitogen-activated protein kinase 13 [K04441; EC 2.7.11.24]
  Mapk14 (127224217): mitogen-activated protein kinase 14 isoform X1 [K04441; EC 2.7.11.24]
  127225455: mitogen-activated protein kinase 13-like [K04441; EC 2.7.11.24]
  Mapk12 (127225941): mitogen-activated protein kinase 12 isoform X1 [K04441; EC 2.7.11.24]
  Mapk11 (127225942): mitogen-activated protein kinase 11 [K04441; EC 2.7.11.24]
  Jak2 (127233464): tyrosine-protein kinase JAK2 isoform X1 [K04447; EC 2.7.10.2]
  Atf2 (127222404): cyclic AMP-dependent transcription factor ATF-2 isoform X1 [K04450]
  Akt3 (127223664): RAC-gamma serine/threonine-protein kinase isoform X1 [K04456; EC 2.7.11.1]
  Akt1 (127231187): RAC-alpha serine/threonine-protein kinase [K04456; EC 2.7.11.1]
  Akt2 (127239025): RAC-beta serine/threonine-protein kinase [K04456; EC 2.7.11.1]
  Crebbp (127219616): CREB-binding protein isoform X1 [K04498; EC 2.3.1.48]
  Ep300 (127225831): histone acetyltransferase p300 isoform X1 [K04498; EC 2.3.1.48]
  Ghrhr (127235585): LOW QUALITY PROTEIN: growth hormone-releasing hormone receptor [K04584]
  Gnai1 (127214410): guanine nucleotide-binding protein G(i) subunit alpha-1 [K04630]
  Gnai3 (127216863): guanine nucleotide-binding protein G(i) subunit alpha-3 [K04630]
  Gnai2 (127236958): guanine nucleotide-binding protein G(i) subunit alpha-2 [K04630]
  Gnas (127222787): guanine nucleotide-binding protein G(s) subunit alpha isoforms XLas isoform X1 [K04632]
  127222868: guanine nucleotide-binding protein G(s) subunit alpha [K04632]
  127229038: guanine nucleotide-binding protein G(q) subunit alpha [K04634]
  Gna11 (127216566): guanine nucleotide-binding protein subunit alpha-11 [K04635]
  Stat3 (127216384): signal transducer and activator of transcription 3 isoform X1 [K04692]
  Socs1 (127219667): LOW QUALITY PROTEIN: suppressor of cytokine signaling 1 [K04694]
  127223018: LOW QUALITY PROTEIN: suppressor of cytokine signaling 1-like [K04694]
  Socs2 (127237871): suppressor of cytokine signaling 2 [K04695]
  Socs3 (127219795): suppressor of cytokine signaling 3 [K04696]
  Cacna1c (127236163): voltage-dependent L-type calcium channel subunit alpha-1C isoform X1 [K04850]
  Cacna1d (127236838): voltage-dependent L-type calcium channel subunit alpha-1D isoform X1 [K04851]
  Cacna1f (127218370): voltage-dependent L-type calcium channel subunit alpha-1F [K04853]
  Cacna1s (127221312): voltage-dependent L-type calcium channel subunit alpha-1S [K04857]
  Itpr1 (127236214): inositol 1,4,5-trisphosphate receptor type 1 isoform X1 [K04958]
  Itpr2 (127213143): inositol 1,4,5-trisphosphate receptor type 2 [K04959]
  Itpr3 (127224232): inositol 1,4,5-trisphosphate receptor type 3 isoform X1 [K04960]
  Ghr (127220594): growth hormone receptor [K05080]
  Sst (127227016): somatostatin [K05237]
  Ghrl (127236223): ghrelin [K05254]
  Ghrh (127224770): growth hormone-releasing hormone [K05260]
  Gh1 (127218378): growth hormone [K05438]
  Igf1 (127237898): insulin-like growth factor 1 [K05459]
  Ptk2 (127235404): LOW QUALITY PROTEIN: focal adhesion kinase 1 [K05725; EC 2.7.10.2]
  Bcar1 (127234668): breast cancer anti-estrogen resistance 1 [K05726]
  Plcb4 (127221390): 1-phosphatidylinositol 4,5-bisphosphate phosphodiesterase beta-4 isoform X1 [K05858; EC 3.1.4.11]
  Plcb1 (127221392): 1-phosphatidylinositol 4,5-bisphosphate phosphodiesterase beta-1 isoform X1 [K05858; EC 3.1.4.11]
  Plcb2 (127221647): 1-phosphatidylinositol 4,5-bisphosphate phosphodiesterase beta-2 [K05858; EC 3.1.4.11]
  Plcb3 (127228774): 1-phosphatidylinositol 4,5-bisphosphate phosphodiesterase beta-3 [K05858; EC 3.1.4.11]
  Plcg2 (127234658): 1-phosphatidylinositol 4,5-bisphosphate phosphodiesterase gamma-2 [K05859; EC 3.1.4.11]
  Creb1 (127226375): cyclic AMP-responsive element-binding protein 1 isoform X1 [K05870]
  Shc1 (127233113): SHC-transforming protein 1 isoform X1 [K06279]
  Irs2 (127220248): insulin receptor substrate 2 [K07187]
  Mtor (127213510): serine/threonine-protein kinase mTOR [K07203; EC 2.7.11.1]
  Kras (127213087): GTPase KRas isoform X1 [K07827]
  Nras (127233129): GTPase NRas [K07828]
  Adcy1 (127233912): adenylate cyclase type 1 [K08041; EC 4.6.1.1]
  Adcy2 (127220711): adenylate cyclase type 2 isoform X1 [K08042; EC 4.6.1.1]
  Adcy3 (127220046): adenylate cyclase type 3 [K08043; EC 4.6.1.1]
  Adcy4 (127230359): adenylate cyclase type 4 [K08044; EC 4.6.1.1]
  Adcy5 (127227112): adenylate cyclase type 5 [K08045; EC 4.6.1.1]
  Adcy6 (127226028): adenylate cyclase type 6 isoform X1 [K08046; EC 4.6.1.1]
  Adcy7 (127229980): adenylate cyclase type 7 isoform X1 [K08047; EC 4.6.1.1]
  Adcy8 (127235293): adenylate cyclase type 8 isoform X1 [K08048; EC 4.6.1.1]
  Adcy9 (127219617): adenylate cyclase type 9 isoform X1 [K08049; EC 4.6.1.1]
  Junb (127229912): transcription factor JunB [K09028]
  Creb5 (127235522): LOW QUALITY PROTEIN: cyclic AMP-responsive element-binding protein 5 [K09047]
  Creb3l2 (127214253): cyclic AMP-responsive element-binding protein 3-like protein 2 isoform X1 [K09048]
  Creb3l3 (127216557): cyclic AMP-responsive element-binding protein 3-like protein 3 isoform X1 [K09048]
  127217490: cyclic AMP-responsive element-binding protein 3-like protein 2 [K09048]
  Creb3l1 (127222230): cyclic AMP-responsive element-binding protein 3-like protein 1 isoform X1 [K09048]
  Creb3 (127224594): cyclic AMP-responsive element-binding protein 3 [K09048]
  Creb3l4 (127232866): cyclic AMP-responsive element-binding protein 3-like protein 4 isoform X1 [K09048]
  Atf6b (127224307): cyclic AMP-dependent transcription factor ATF-6 beta [K09049]
  Pou1f1 (127227369): POU domain transcription factor, class 1 [K09363]
  Igfbp3 (127233858): insulin-like growth factor-binding protein 3 [K10138]
  Stat1 (127226208): signal transducer and activator of transcription 1-alpha/beta [K11220]
  127216372: signal transducer and activator of transcription 5A [K11223]
  Stat5b (127216001): signal transducer and activator of transcription 5B [K11224]
  Adcy10 (127223525): adenylate cyclase type 10 [K11265; EC 4.6.1.1]
  Irs1 (127226500): insulin receptor substrate 1 [K16172]
  Igfals (127219537): insulin-like growth factor-binding protein complex acid labile subunit [K17256]
  127237201: insulin receptor substrate 1 [K17445]
  Irs4 (127217141): insulin receptor substrate 4 [K17446]
  Shc2 (127216670): SHC-transforming protein 2 [K17447]
  Shc3 (127229241): SHC-transforming protein 3 [K17448]
  Shc4 (127221520): SHC-transforming protein 4 [K17449]
  Prkcb (127228289): protein kinase C beta type [K19662; EC 2.7.11.13]
  Prkcg (127238613): protein kinase C gamma type [K19663; EC 2.7.11.13]
  Mrap2 (127238859): melanocortin-2 receptor accessory protein 2 [K25968]
